Organism: Bradyrhizobium diazoefficiens USDA 110. Proteins placed by automatic annotation (unreviewed entries).

Sub-pathway: FMN from riboflavin (ATP route)
Step 1 of 1: riboflavin kinase (EC 2.7.1.26); FAD synthase (EC 2.7.7.2). Genes: ribF (Q89DF9)
  riboflavin + ATP = FMN + ADP + H(+) [RHEA:14357]
  FMN + ATP + H(+) = FAD + diphosphate [RHEA:17237]

Pathway: FMN biosynthesis (cofactor biosynthesis) in Bradyrhizobium diazoefficiens USDA 110.
